A KEGG organism pathway
Organism: Salvelinus namaycush (lake trout) (Eukaryotes > Animals > Fishes > other Teleostei)
Projected from a reference pathway through KEGG orthologs, so not all of it need apply to this organism.

[Interactions and regulation (reference wiring, genes placed by orthology)]
* Key: -> activation, -| inhibition, => induced expression, =| repressed expression, --- binding, -+- dissociation, ..> indirect effect, -/- lost interaction, ... state change.
* atm -> 120063063 [CHEK2]/120053972 [CHEK2]; tp53/120030359 [TP53]/120049611 [TP53] (phosphorylation)
* 120063063 [CHEK2]/120053972 [CHEK2] -> tp53/120030359 [TP53]/120049611 [TP53] (phosphorylation)
* tp53/120030359 [TP53]/120049611 [TP53] -> mdm2
* tp53/120030359 [TP53]/120049611 [TP53] => 120025201 [CDKN1A]/120031937 [CDKN1A]/120049881 [CDKN1A]; rprma/rprm3; gadd45ab group (gadd45ab, gadd45aa, 120020508 [GADD45], 120021704 [GADD45], 120021736 [GADD45], 120042825 [GADD45], 120025527 [GADD45], 120026357 [GADD45], 120062802 [GADD45], 120051883 [GADD45], 120053376 [GADD45], 120054420 [GADD45]); gtse1; 120017657 [TNFRSF6]/120045631 [TNFRSF6]; pidd1; hdr group (hdr, 120020971 [TNFRSF10A_B], 120026441 [TNFRSF10A_B], 120063362 [TNFRSF10A_B]); baxb group (baxb, zgc:153993, 120034478 [BAX], 120034479 [BAX], 120045962 [BAX], 120036277 [BAX], 120052702 [BAX]); pmaip1; tp53i3/120045181 [EI24]/120057083 [EI24]; 120024169 [SHISA5]/120037979 [SHISA5]; 120045748 [PERP]/120029714 [PERP]; 120052074 [ZMAT3]/120054261 [ZMAT3]; 120053887 [SIAH1]/120066227 [SIAH1]; 120020194 [IGFBP3] group (120020194 [IGFBP3], 120051896 [IGFBP3], 120054303 [IGFBP3], 120055572 [IGFBP3]); 120030394 [SERPINE1]/120049289 [SERPINE1]; 120030901 [ADGRB1]/120047204 [ADGRB1]; cd37 group (cd37, 120042931 [KAI1], 120043499 [KAI1], 120036719 [KAI1], 120053555 [KAI1], 120065995 [KAI1]); 120023096 [THBS1] group (120023096 [THBS1], 120019198 [THBS1], 120024499 [THBS1], 120060229 [THBS1]); 120035709 [DDB2]/120035710 [DDB2]; rrm2b/120019463 [RRM2]/120024157 [RRM2]; sesn2 group (sesn2, 120019085 [SESN1_3], 120048118 [SESN1_3], 120024154 [SESN1_3], 120045120 [SESN1_3], 120062348 [SESN1_3], 120057146 [SESN1_3]); 120017655 [PTEN] group (120017655 [PTEN], 120030036 [PTEN], 120046138 [PTEN], 120046560 [PTEN]); tsc2; steap3/120033205 [STEAP3]/120051303 [STEAP3]; mdm2; cop1/120055869 [RFWD2]; 120062691 [RCHY1]/120054153 [RCHY1]; ccng2 group (ccng2, 120047886 [CCNG1], 120062528 [CCNG1], 120026511 [CCNG2], 120063105 [CCNG2], 120055323 [CCNG2]); 120018044 [PPM1D]/120028583 [PPM1D]/120057204 [PPM1D]; tp73; 120023469 [SIVA1]/120060245 [SIVA1]; aifm2; znf385a/120065742 [ZNF385A]/120058806 [ZNF385A]
* 120025201 [CDKN1A]/120031937 [CDKN1A]/120049881 [CDKN1A] -| the complex of cdk6 group (cdk6, 120062000 [CDK4], 120065264 [CDK4], 120044522 [CDK6], 120027087 [CDK6]) + ccnd2a group (ccnd2a, 120025309 [CCND1], 120045999 [CCND1], 120054165 [CCND1], 120066776 [CCND1], 120042003 [CCND2], 120032172 [CCND2], 120044064 [CCND2], 120034023 [CCND2], 120049937 [CCND2], 120065733 [CCND3]); the complex of 120025645 [CDK2]/120065256 [CDK2] + ccne2 group (ccne2, 120031327 [CCNE], 120024716 [CCNE], 120055905 [CCNE])
* gadd45ab group -| the complex of 120017692 [CDK1]/120045645 [CDK1] + ccnb1 group (ccnb1, ccnp, ccnb2, 120025032 [CCNB1], 120026371 [CCNB1])
* hdr group ..> casp8 group (casp8, 120063683 [CASP8], 120058267 [CASP8], 120056102 [CASP8])
* casp8 group -> casp3b group (casp3b, casp3a, 120040359 [CASP3], 120035095 [CASP3])
* 120023469 [SIVA1]/120060245 [SIVA1] -| 120024933 [BCL2L1] group (120024933 [BCL2L1], 120059356 [BCL2L1], 120065691 [BCL2L1], 120061477 [BCL2L1]); 120019795 [BCL2] group (120019795 [BCL2], 120027961 [BCL2], 120055940 [BCL2], 120051010 [BCL2])
* 120019795 [BCL2] group -| baxb group
* 120024933 [BCL2L1] group -| baxb group
* 120053887 [SIAH1]/120066227 [SIAH1] ..> 120022728 [CYC] group (120022728 [CYC], 120033413 [CYC], 120064125 [CYC], 120058265 [CYC])
* 120022728 [CYC] group -> 120059174 [CASP9]/120060666 [CASP9]
* 120059174 [CASP9]/120060666 [CASP9] -> casp3b group
* 120020194 [IGFBP3] group -| 120031740 [IGF1]/120049944 [IGF1]
* atr -> chek1; tp53/120030359 [TP53]/120049611 [TP53] (phosphorylation)
* chek1 -> tp53/120030359 [TP53]/120049611 [TP53] (phosphorylation)
* bida ..> 120022728 [CYC] group
* apaf1/120032288 [APAF1] -> 120059174 [CASP9]/120060666 [CASP9]
* mdm4 -> mdm2
* mdm4 -| tp53/120030359 [TP53]/120049611 [TP53]
* ppp1r13l -| tp53/120030359 [TP53]/120049611 [TP53]

[Genes]
* atm (120028560): serine-protein kinase ATM [K04728; EC 2.7.11.1]
* 120063063: serine/threonine-protein kinase Chk2-like [K06641; EC 2.7.11.1]
* 120053972: serine/threonine-protein kinase Chk2-like [K06641; EC 2.7.11.1]
* atr (120035287): serine/threonine-protein kinase ATR [K06640; EC 2.7.11.1]
* chek1 (120041456): serine/threonine-protein kinase Chk1 [K02216; EC 2.7.11.1]
* gorab (120042744): RAB6-interacting golgin isoform X1 [K19748]
* mdm2 (120050142): E3 ubiquitin-protein ligase Mdm2 [K06643; EC 2.3.2.27]
* mdm4 (120065143): protein Mdm4 [K10127]
* 120030359: cellular tumor antigen p53-like [K04451]
* 120049611: cellular tumor antigen p53-like isoform X1 [K04451]
* tp53 (120057360): cellular tumor antigen p53 isoform X1 [K04451]
* ppp1r13l (120028672): relA-associated inhibitor isoform X1 [K27356]
* 120025201: cyclin-dependent kinase inhibitor 1-like [K06625]
* 120031937: cyclin-dependent kinase inhibitor 1-like isoform X1 [K06625]
* 120049881: cyclin-dependent kinase inhibitor 1C-like isoform X1 [K06625]
* 120025309: G1/S-specific cyclin-D1-like [K04503]
* 120045999: G1/S-specific cyclin-D1 [K04503]
* 120054165: G1/S-specific cyclin-D1-like [K04503]
* 120066776: G1/S-specific cyclin-D1-like [K04503]
* 120042003: G1/S-specific cyclin-D2-like [K10151]
* 120032172: G1/S-specific cyclin-D2-like [K10151]
* 120044064: G1/S-specific cyclin-D2-like [K10151]
* 120034023: G1/S-specific cyclin-D2-like [K10151]
* 120049937: G1/S-specific cyclin-D2-like [K10151]
* ccnd2a (120053511): G1/S-specific cyclin-D2a [K10151]
* 120065733: G1/S-specific cyclin-D2-like [K10152]
* 120062000: cyclin-dependent kinase 4-like [K02089; EC 2.7.11.22]
* 120065264: cyclin-dependent kinase 4-like [K02089; EC 2.7.11.22]
* cdk6 (120022790): cyclin-dependent kinase 6 [K02091; EC 2.7.11.22]
* 120044522: cyclin-dependent kinase 4-like [K02091; EC 2.7.11.22]
* 120027087: cyclin-dependent kinase 6-like [K02091; EC 2.7.11.22]
* 120031327: G1/S-specific cyclin-E2-like [K06626]
* 120024716: G1/S-specific cyclin-E1-like [K06626]
* ccne2 (120047633): G1/S-specific cyclin-E2 [K06626]
* 120055905: G1/S-specific cyclin-E1-like isoform X1 [K06626]
* 120025645: cyclin-dependent kinase 2-like [K02206; EC 2.7.11.22]
* 120065256: cyclin-dependent kinase 2 [K02206; EC 2.7.11.22]
* rprma (120063896): protein reprimo A [K10128]
* rprm3 (120060823): reprimo, TP53 dependent G2 arrest mediator homolog 3 [K10128]
* ccnb1 (120021267): G2/mitotic-specific cyclin-B1 [K05868]
* 120025032: G2/mitotic-specific cyclin-B1-like isoform X1 [K05868]
* 120026371: G2/mitotic-specific cyclin-B1-like isoform X1 [K05868]
* ccnp (120018972): cyclin N-terminal domain-containing protein 2 [K21770]
* ccnb2 (120047174): G2/mitotic-specific cyclin-B2 [K21770]
* 120017692: cyclin-dependent kinase 1 isoform X1 [K02087; EC 2.7.11.22, 2.7.11.23]
* 120045645: cyclin-dependent kinase 1-like [K02087; EC 2.7.11.22, 2.7.11.23]
* 120020508: growth arrest and DNA damage-inducible protein GADD45 alpha-like [K04402]
* 120021704: growth arrest and DNA damage-inducible protein GADD45 gamma-like [K04402]
* 120021736: growth arrest and DNA damage-inducible protein GADD45 gamma-like [K04402]
* 120042825: growth arrest and DNA damage-inducible protein GADD45 gamma-like [K04402]
* 120025527: growth arrest and DNA damage-inducible protein GADD45 gamma-like [K04402]
* 120026357: growth arrest and DNA damage-inducible protein GADD45 gamma-like [K04402]
* 120062802: growth arrest and DNA damage-inducible protein GADD45 gamma-like [K04402]
* 120051883: growth arrest and DNA damage-inducible protein GADD45 alpha-like [K04402]
* 120053376: growth arrest and DNA damage-inducible protein GADD45 beta-like [K04402]
* 120054420: growth arrest and DNA damage-inducible protein GADD45 beta-like [K04402]
* gadd45ab (120054544): growth arrest and DNA-damage-inducible, alpha, b [K04402]
* gadd45aa (120055494): growth arrest and DNA-damage-inducible, alpha, a [K04402]
* gtse1 (120051751): G2 and S phase-expressed protein 1 [K10129]
* znf385a (120061016): zinc finger protein 385A [K26543]
* 120065742: zinc finger protein 385A-like [K26543]
* 120058806: zinc finger protein 385A-like isoform X1 [K26543]
* 120017657: tumor necrosis factor receptor superfamily member 6-like [K04390]
* 120045631: tumor necrosis factor receptor superfamily member 6-like [K04390]
* pidd1 (120052316): LOW QUALITY PROTEIN: p53-induced death domain-containing protein 1 [K10130]
* 120020971: tumor necrosis factor receptor superfamily member 10A-like [K04722]
* 120026441: tumor necrosis factor receptor superfamily member 10B-like [K04722]
* 120063362: tumor necrosis factor receptor superfamily member 10B-like isoform X1 [K04722]
* hdr (120051484): hematopoietic death receptor [K04722]
* casp8 (120020199): caspase-8 [K04398; EC 3.4.22.61]
* 120063683: caspase-8-like [K04398; EC 3.4.22.61]
* 120058267: caspase-8-like [K04398; EC 3.4.22.61]
* 120056102: caspase-8-like isoform X1 [K04398; EC 3.4.22.61]
* bida (120041999): BH3 interacting domain death agonist [K04726]
* zgc:153993 (120025191): apoptosis regulator BAX isoform X1 [K02159]
* 120034478: apoptosis regulator BAX-like [K02159]
* 120034479: apoptosis regulator BAX-like [K02159]
* 120045962: apoptosis regulator BAX-like [K02159]
* 120036277: apoptosis regulator BAX-like isoform X1 [K02159]
* baxb (120032808): BCL2 associated X, apoptosis regulator b isoform X1 [K02159]
* 120052702: apoptosis regulator BAX-like isoform X1 [K02159]
* pmaip1 (120053464): phorbol-12-myristate-13-acetate-induced protein 1 [K10131]
* 120023469: apoptosis regulatory protein Siva-like [K22744]
* 120060245: apoptosis regulatory protein Siva-like [K22744]
* 120024933: bcl-2-like protein 1 [K04570]
* 120059356: bcl-2-like protein 1 [K04570]
* 120065691: bcl-2-like protein 1 [K04570]
* 120061477: bcl-2-like protein 1 [K04570]
* 120019795: apoptosis regulator Bcl-2-like [K02161]
* 120027961: apoptosis regulator Bcl-2-like [K02161]
* 120055940: apoptosis regulator Bcl-2-like [K02161]
* 120051010: apoptosis regulator Bcl-2-like [K02161]
* tp53i3 (120023195): quinone oxidoreductase PIG3 isoform X1 [K10133; EC 1.6.5.5]
* 120045181: etoposide-induced protein 2.4 homolog [K10134]
* 120057083: etoposide-induced protein 2.4 homolog [K10134]
* 120024169: protein shisa-4-like [K10135]
* 120037979: protein shisa-5-like isoform X1 [K10135]
* 120045748: p53 apoptosis effector related to PMP-22-like [K10136]
* 120029714: p53 apoptosis effector related to PMP-22-like [K10136]
* 120052074: zinc finger matrin-type protein 3-like [K10137]
* 120054261: zinc finger matrin-type protein 3-like [K10137]
* 120053887: E3 ubiquitin-protein ligase Siah1-like [K04506; EC 2.3.2.27]
* 120066227: E3 ubiquitin-protein ligase Siah1 isoform X1 [K04506; EC 2.3.2.27]
* 120022728: cytochrome c iso-1/iso-2-like [K08738]
* 120033413: cytochrome c [K08738]
* 120064125: cytochrome c [K08738]
* 120058265: cytochrome c-like [K08738]
* 120032288: apoptotic protease-activating factor 1-like [K02084]
* apaf1 (120050085): apoptotic protease-activating factor 1 isoform X1 [K02084]
* 120059174: caspase-9-like [K04399; EC 3.4.22.62]
* 120060666: caspase-9-like isoform X1 [K04399; EC 3.4.22.62]
* 120040359: caspase-3-like [K02187; EC 3.4.22.56]
* 120035095: caspase-3-like [K02187; EC 3.4.22.56]
* casp3b (120062476): caspase-3b [K02187; EC 3.4.22.56]
* casp3a (120052764): caspase-3a [K02187; EC 3.4.22.56]
* aifm2 (120017596): apoptosis-inducing factor 2 isoform X1 [K22745]
* 120020194: insulin-like growth factor-binding protein 3 [K10138]
* 120051896: insulin-like growth factor-binding protein 3 [K10138]
* 120054303: insulin-like growth factor-binding protein 3 [K10138]
* 120055572: insulin-like growth factor-binding protein 3 [K10138]
* 120031740: insulin-like growth factor I isoform X1 [K05459]
* 120049944: insulin-like growth factor I isoform X1 [K05459]
* 120030394: plasminogen activator inhibitor 1-like [K03982]
* 120049289: plasminogen activator inhibitor 1-like [K03982]
* 120030901: adhesion G protein-coupled receptor B1-like [K04596]
* 120047204: adhesion G protein-coupled receptor B1-like [K04596]
* 120042931: CD82 antigen-like [K06509]
* 120043499: CD82 antigen-like [K06509]
* 120036719: CD82 antigen-like [K06509]
* 120053555: CD82 antigen-like [K06509]
* 120065995: CD82 antigen-like [K06509]
* cd37 (120060585): leukocyte antigen CD37 isoform X1 [K06509]
* 120023096: thrombospondin-1-like [K16857]
* 120019198: thrombospondin-1-like [K16857]
* 120024499: thrombospondin-1-like [K16857]
* 120060229: thrombospondin-1-like [K16857]
* 120035709: DNA damage-binding protein 2-like isoform X1 [K10140]
* 120035710: DNA damage-binding protein 2-like isoform X1 [K10140]
* 120019463: ribonucleoside-diphosphate reductase subunit M2 [K10808; EC 1.17.4.1]
* 120024157: ribonucleoside-diphosphate reductase subunit M2 isoform X1 [K10808; EC 1.17.4.1]
* rrm2b (120027139): ribonucleoside-diphosphate reductase subunit M2 B [K10808; EC 1.17.4.1]
* 120019085: sestrin-1-like isoform X1 [K10141]
* 120048118: sestrin-3-like isoform X1 [K10141]
* 120024154: sestrin-1-like isoform X1 [K10141]
* 120045120: sestrin-3-like [K10141]
* 120062348: sestrin-3-like [K10141]
* 120057146: sestrin-3-like isoform X1 [K10141]
* sesn2 (120022853): sestrin-2 [K20394]
* 120017655: phosphatidylinositol 3,4,5-trisphosphate 3-phosphatase and dual-specificity protein phosphatase PTEN-like isoform X1 [K01110; EC 3.1.3.16, 3.1.3.48, 3.1.3.67]
* 120030036: phosphatidylinositol 3,4,5-trisphosphate 3-phosphatase and dual-specificity protein phosphatase PTEN-like isoform X1 [K01110; EC 3.1.3.16, 3.1.3.48, 3.1.3.67]
* 120046138: phosphatidylinositol 3,4,5-trisphosphate 3-phosphatase and dual-specificity protein phosphatase PTEN isoform X1 [K01110; EC 3.1.3.16, 3.1.3.48, 3.1.3.67]
* 120046560: phosphatidylinositol 3,4,5-trisphosphate 3-phosphatase and dual-specificity protein phosphatase PTEN-like isoform X1 [K01110; EC 3.1.3.16, 3.1.3.48, 3.1.3.67]
* tsc2 (120018258): tuberin isoform X1 [K07207]
* 120033205: LOW QUALITY PROTEIN: metalloreductase STEAP3-like [K10142; EC 1.16.1.-]
* 120051303: metalloreductase STEAP3-like isoform X1 [K10142; EC 1.16.1.-]
* steap3 (120057950): metalloreductase STEAP3 [K10142; EC 1.16.1.-]
* cop1 (120020366): E3 ubiquitin-protein ligase COP1 [K10143; EC 2.3.2.27]
* 120055869: E3 ubiquitin-protein ligase COP1-like [K10143; EC 2.3.2.27]
* 120062691: RING finger and CHY zinc finger domain-containing protein 1-like isoform X1 [K10144; EC 2.3.2.27]
* 120054153: RING finger and CHY zinc finger domain-containing protein 1-like [K10144; EC 2.3.2.27]
* 120047886: cyclin-G1-like isoform X1 [K10145]
* 120062528: cyclin-G1-like [K10145]
* 120026511: cyclin-G2-like [K10146]
* ccng2 (120044863): cyclin-G2 [K10146]
* 120063105: cyclin-G2-like isoform X1 [K10146]
* 120055323: cyclin-G2-like [K10146]
* 120018044: protein phosphatase 1D-like [K10147; EC 3.1.3.16]
* 120028583: protein phosphatase 1D-like isoform X1 [K10147; EC 3.1.3.16]
* 120057204: protein phosphatase 1D-like isoform X1 [K10147; EC 3.1.3.16]
* tp73 (120059406): tumor protein p73 [K10148]

This pathway is p53 signaling pathway - Salvelinus namaycush (lake trout).
KEGG pathway snh04115
Class: Cellular Processes > Cell growth and death

p53 activation is induced by a number of stress signals, including DNA damage, oxidative stress and activated oncogenes. The p53 protein is employed as a transcriptional activator of p53-regulated genes. This results in three major outputs; cell cycle arrest, cellular senescence or apoptosis. Other p53-regulated gene functions communicate with adjacent cells, repair the damaged DNA or set up positive and negative feedback loops that enhance or attenuate the functions of the p53 protein and integrate these stress responses with other signal transduction pathways.

[Related pathways]
* Cell cycle; Apoptosis; Cellular senescence
